One subsystem of AGORA2 Bacillus timonensis 10403023, a genome-scale metabolic model of Bacillus timonensis 10403023, version 2.01: 178 reactions and 26 genes (part 2 of 2).

- Monoglucosyl-1,2 dianteisoheptadecanoylglycerol + UDPglucose ⇌ Diglucosyl-1,2 dianteisoheptadecanoylglycerol + H+ + UDP in the cytosol. anteisoheptadecanoyl-UDP-glucosyltransferase (diglucosyl), no gene assigned. MetaNetX MNXR80520.
- 1,2-Dianteisoheptadecanoyl-sn-glycerol + ATP → ADP + H+ + 1,2-dianteisoheptadecanoyl-sn-glycerol 3-phosphate (14-methyl-hexadecanoyl, anteiso-C17) in the cytosol. anteisoheptadecanoyl-Diacylglycerol kinase (EC 2.7.1.107), encoded by g.23344.CDS.3541. MetaNetX MNXR28711.
- Glycerol 3-phosphate + H+ + fa1coa,Iso-C14:0 CoA Isotetradecanoyl-CoA → 1-isotetradecanoyl-sn-glycerol 3-phosphate (12-methyl-tridecanoyl, iso-C14) + CoA in the cytosol. isotetradecanoyl-glycerol-3-phosphate O-acyltransferase (EC 2.3.1.15), encoded by (g.23344.CDS.199 or g.23344.CDS.275 or g.23344.CDS.894) and (g.23344.CDS.1171 or g.23344.CDS.781). MetaNetX MNXR28664.
- 1-isotetradecanoyl-sn-glycerol 3-phosphate (12-methyl-tridecanoyl, iso-C14) + fa1coa,Iso-C14:0 CoA Isotetradecanoyl-CoA → CoA + H+ + 1,2-diisotetradecanoyl-sn-glycerol 3-phosphate (12-methyl-tridecanoyl, iso-C14) in the cytosol. isotetradecanoyl-1-acylglycerol-3-phosphate O-acyltransferase (EC 2.3.1.51), encoded by g.23344.CDS.2855 or g.23344.CDS.4543. MetaNetX MNXR28673.
- CTP + H+ + 1,2-diisotetradecanoyl-sn-glycerol 3-phosphate (12-methyl-tridecanoyl, iso-C14) → CDP-1,2-diisotetradecanoylglycerol (12-methyl-tridecanoyl, iso-C14) + Diphosphate in the cytosol. isotetradecanoyl-phosphatidate cytidylyltransferase (EC 2.7.7.41), encoded by g.23344.CDS.332. MetaNetX MNXR80503.
- CDP-1,2-diisotetradecanoylglycerol (12-methyl-tridecanoyl, iso-C14) + Glycerol 3-phosphate → CMP + H+ + Phosphatidylglycerophosphate (12-methyltridecanoyl, iso-C14) in the cytosol. isotetradecanoyl-CDPdiacylglycerolsn-glycerol-3-phosphate 3-phosphatidyltransferase (EC 2.7.8.5), encoded by g.23344.CDS.924. MetaNetX MNXR28718.
- CDP-1,2-diisotetradecanoylglycerol (12-methyl-tridecanoyl, iso-C14) + L-serine → CMP + H+ + Phosphatidylserine (12-methyl-tridecanoyl, iso-C14) in the cytosol. isotetradecanoyl-CDPdiacylglycerol-serine O-phosphatidyltransferase (EC 2.7.8.8), encoded by g.23344.CDS.3537. MetaNetX MNXR28685.
- H+ + Phosphatidylserine (12-methyl-tridecanoyl, iso-C14) → CO2 + Phosphatidylethanolamine (12-methyl-tridecanoyl, iso-C14) in the cytosol. isotetradecanoyl-phosphatidylserine decarboxylase (EC 4.1.1.65), encoded by g.23344.CDS.3711. MetaNetX MNXR28691.
- Glycerol 3-phosphate + H+ + fa3coa,Iso-C15:0 CoA Isopentadecanoyl-CoA → 1-isopentadecanoyl-sn-glycerol 3-phosphate (13-methyl-tetradecanoyl, iso-C15) + CoA in the cytosol. isopentadecanoyl-glycerol-3-phosphate O-acyltransferase (EC 2.3.1.15), encoded by (g.23344.CDS.894 or g.23344.CDS.275 or g.23344.CDS.199) and (g.23344.CDS.1171 or g.23344.CDS.781). MetaNetX MNXR28665.
- 1-isopentadecanoyl-sn-glycerol 3-phosphate (13-methyl-tetradecanoyl, iso-C15) + fa3coa,Iso-C15:0 CoA Isopentadecanoyl-CoA → CoA + H+ + 1,2-diisopentadecanoyl-sn-glycerol 3-phosphate (13-methyl-tetradecanoyl, iso-C15) in the cytosol. isopentadecanoyl-1-acylglycerol-3-phosphate O-acyltransferase (EC 2.3.1.51), encoded by g.23344.CDS.2855 or g.23344.CDS.4543. MetaNetX MNXR28674.
- CTP + H+ + 1,2-diisopentadecanoyl-sn-glycerol 3-phosphate (13-methyl-tetradecanoyl, iso-C15) → CDP-1,2-diisopentadecanoylglycerol (13-methyl-tetradecanoyl, iso-C15) + Diphosphate in the cytosol. isopentadecanoyl-phosphatidate cytidylyltransferase (EC 2.7.7.41), encoded by g.23344.CDS.332. MetaNetX MNXR80504.
- CDP-1,2-diisopentadecanoylglycerol (13-methyl-tetradecanoyl, iso-C15) + Glycerol 3-phosphate → CMP + H+ + Phosphatidylglycerophosphate (13-methyltetradecanoyl, iso-C15) in the cytosol. isopentadecanoyl-CDPdiacylglycerolsn-glycerol-3-phosphate 3-phosphatidyltransferase (EC 2.7.8.5), encoded by g.23344.CDS.924. MetaNetX MNXR28719.
- CDP-1,2-diisopentadecanoylglycerol (13-methyl-tetradecanoyl, iso-C15) + L-serine → CMP + H+ + Phosphatidylserine (13-methyl-tetradecanoyl, iso-C15) in the cytosol. isopentadecanoyl-CDPdiacylglycerol-serine O-phosphatidyltransferase (EC 2.7.8.8), encoded by g.23344.CDS.3537. MetaNetX MNXR28686.
- H+ + Phosphatidylserine (13-methyl-tetradecanoyl, iso-C15) → CO2 + Phosphatidylethanolamine (13-methyl-tetradecanoyl, iso-C15) in the cytosol. isopentadecanoyl-phosphatidylserine decarboxylase (EC 4.1.1.65), encoded by g.23344.CDS.3711. MetaNetX MNXR28692.
- Glycerol 3-phosphate + H+ + fa6coa,Iso-C16:0 CoA Isohexadecanoyl-CoA → 1-isohexadecanoyl-sn-glycerol 3-phosphate (14-methyl-pentadecanoyl, iso-C16) + CoA in the cytosol. isohexadecanoyl-glycerol-3-phosphate O-acyltransferase (EC 2.3.1.15), encoded by (g.23344.CDS.1171 or g.23344.CDS.781) and (g.23344.CDS.894 or g.23344.CDS.275 or g.23344.CDS.199). MetaNetX MNXR28667.
- 1-isohexadecanoyl-sn-glycerol 3-phosphate (14-methyl-pentadecanoyl, iso-C16) + fa6coa,Iso-C16:0 CoA Isohexadecanoyl-CoA → CoA + H+ + 1,2-diisohexadecanoyl-sn-glycerol 3-phosphate (14-methyl-pentadecanoyl, iso-C16) in the cytosol. isohexadecanoyl-1-acylglycerol-3-phosphate O-acyltransferase (EC 2.3.1.51), encoded by g.23344.CDS.2855 or g.23344.CDS.4543. MetaNetX MNXR28676.
- CTP + H+ + 1,2-diisohexadecanoyl-sn-glycerol 3-phosphate (14-methyl-pentadecanoyl, iso-C16) → CDP-1,2-diisohexadecanoylglycerol (14-methyl-pentadecanoyl, iso-C16) + Diphosphate in the cytosol. isohexadecanoyl-phosphatidate cytidylyltransferase (EC 2.7.7.41), encoded by g.23344.CDS.332. MetaNetX MNXR80506.
- CDP-1,2-diisohexadecanoylglycerol (14-methyl-pentadecanoyl, iso-C16) + Glycerol 3-phosphate → CMP + H+ + Phosphatidylglycerophosphate (14-methylpentadecanoyl, iso-C16) in the cytosol. isohexadecanoyl-CDPdiacylglycerolsn-glycerol-3-phosphate 3-phosphatidyltransferase (EC 2.7.8.5), encoded by g.23344.CDS.924. MetaNetX MNXR28721.
- CDP-1,2-diisohexadecanoylglycerol (14-methyl-pentadecanoyl, iso-C16) + L-serine → CMP + H+ + Phosphatidylserine (14-methyl-pentadecanoyl, iso-C16) in the cytosol. isohexadecanoyl-CDPdiacylglycerol-serine O-phosphatidyltransferase (EC 2.7.8.8), encoded by g.23344.CDS.3537. MetaNetX MNXR28688.
- H+ + Phosphatidylserine (14-methyl-pentadecanoyl, iso-C16) → CO2 + Phosphatidylethanolamine (14-methyl-pentadecanoyl, iso-C16) in the cytosol. isohexadecanoyl-phosphatidylserine decarboxylase (EC 4.1.1.65), encoded by g.23344.CDS.3711. MetaNetX MNXR28694.
- Glycerol 3-phosphate + fa11coa, Iso-C17:0 CoA Isoheptadecanoyl-CoA → 1-isoheptadecanoyl-sn-glycerol 3-phosphate (15-methyl-hexadecanoyl, iso-C17) + CoA in the cytosol. isoheptadecanoyl-glycerol-3-phosphate O-acyltransferase (EC 2.3.1.15), encoded by (g.23344.CDS.894 or g.23344.CDS.275 or g.23344.CDS.199) and (g.23344.CDS.781 or g.23344.CDS.1171). MetaNetX MNXR28662.
- 1-isoheptadecanoyl-sn-glycerol 3-phosphate (15-methyl-hexadecanoyl, iso-C17) + fa11coa, Iso-C17:0 CoA Isoheptadecanoyl-CoA → CoA + 1,2-diisoheptadecanoyl-sn-glycerol 3-phosphate (15-methyl-hexadecanoyl, iso-C17) in the cytosol. isoheptadecanoyl-1-acylglycerol-3-phosphate O-acyltransferase (EC 2.3.1.51), encoded by g.23344.CDS.4543 or g.23344.CDS.2855. MetaNetX MNXR28672.
- CTP + H+ + 1,2-diisoheptadecanoyl-sn-glycerol 3-phosphate (15-methyl-hexadecanoyl, iso-C17) → CDP-1,2-diisoheptadecanoylglycerol (15-methyl-hexadecanoyl, iso-C17) + Diphosphate in the cytosol. isoheptadecanoyl-phosphatidate cytidylyltransferase (EC 2.7.7.41), encoded by g.23344.CDS.332. MetaNetX MNXR80501.
- CDP-1,2-diisoheptadecanoylglycerol (15-methyl-hexadecanoyl, iso-C17) + Glycerol 3-phosphate → CMP + H+ + Phosphatidylglycerophosphate (15-methyl-hexadecanoyl, iso-C17) in the cytosol. isoheptadecanoyl-CDPdiacylglycerolsn-glycerol-3-phosphate 3-phosphatidyltransferase (EC 2.7.8.5), encoded by g.23344.CDS.924. MetaNetX MNXR28716.
- H2O + Phosphatidylglycerophosphate (15-methyl-hexadecanoyl, iso-C17) → Phosphatidylglycerol (15-methyl-hexadecanoyl, iso-C17) + phosphate in the cytosol. isoheptadecanoyl-Phosphatidylglycerophosphate phosphohydrolase (EC 3.1.3.27), no gene assigned. MetaNetX MNXR28722.
- CDP-1,2-diisoheptadecanoylglycerol (15-methyl-hexadecanoyl, iso-C17) + L-serine → CMP + H+ + Phosphatidylserine (15-methyl-hexadecanoyl, iso-C17) in the cytosol. isoheptadecanoyl-CDPdiacylglycerol-serine O-phosphatidyltransferase (EC 2.7.8.8), encoded by g.23344.CDS.3537. MetaNetX MNXR28683.
- H+ + Phosphatidylserine (15-methyl-hexadecanoyl, iso-C17) → CO2 + Phosphatidylethanolamine (15-methyl-hexadecanoyl, iso-C17) in the cytosol. isoheptadecanoyl-phosphatidylserine decarboxylase (EC 4.1.1.65), encoded by g.23344.CDS.3711. MetaNetX MNXR28689.
- H2O + 1,2-diisoheptadecanoyl-sn-glycerol 3-phosphate (15-methyl-hexadecanoyl, iso-C17) → 1,2-Diisoheptadecanoyl-sn-glycerol + phosphate in the cytosol. isoheptadecanoyl-phosphatidic acid phosphatase (EC 3.1.3.4), no gene assigned. MetaNetX MNXR28695.
- 1,2-Diisoheptadecanoyl-sn-glycerol + ATP → ADP + H+ + 1,2-diisoheptadecanoyl-sn-glycerol 3-phosphate (15-methyl-hexadecanoyl, iso-C17) in the cytosol. isoheptadecanoyl-Diacylglycerol kinase (EC 2.7.1.107), encoded by g.23344.CDS.3541. MetaNetX MNXR28710.
- CTP + Glycerol 3-phosphate + H+ → CDPglycerol + Diphosphate in the cytosol. glycerol-3-phosphate cytidylyltransferase (EC 2.7.7.39), encoded by g.23344.CDS.3400. MetaNetX MNXR99874.
- Glycerol 3-phosphate + NAD+ ⇌ Dihydroxyacetone phosphate + H+ + NADH in the cytosol. Glycerol-3-Phosphate Dehydrogenase (NAD) (EC 1.1.1.94), encoded by g.23344.CDS.4624 or g.23344.CDS.4624. MetaNetX MNXR2438.
- Dihydroxyacetone phosphate + H2O → glycerone + phosphate in the cytosol. Alkaline Phosphatase (EC 3.1.3.1), encoded by g.23344.CDS.3149 or g.23344.CDS.684. MetaNetX MNXR662.
- Glycerol 3-phosphate + NADP+ → Dihydroxyacetone phosphate + H+ + NADPH in the cytosol. glycerol-3-phosphate dehydrogenase (NADP) (EC 1.1.1.94), encoded by g.23344.CDS.4624 or g.23344.CDS.4624. Rhea 11099; KEGG R00844; MetaNetX MNXR99877.
- Glycerol 3-phosphate + Ubiquinone-8 → Dihydroxyacetone phosphate + Ubiquinol-8 in the cytosol. glycerol-3-phosphate dehydrogenase (ubiquinone-8) (EC 1.1.99.5), encoded by g.23344.CDS.1034. MetaNetX MNXR69074.
- Glycerol 3-phosphate + Menaquinone 8 → Dihydroxyacetone phosphate + Menaquinol 8 in the cytosol. glycerol-3-phosphate dehydrogenase (menaquinone-8) (EC 1.1.99.5), encoded by g.23344.CDS.1034. MetaNetX MNXR26706.
- 2-Demethylmenaquinone 8 + Glycerol 3-phosphate → 2-Demethylmenaquinol 8 + Dihydroxyacetone phosphate in the cytosol. glycerol-3-phosphate dehydrogenase (demethylmenaquinone-8) (EC 1.1.99.5), encoded by g.23344.CDS.1034. MetaNetX MNXR69075.
- FAD + Glycerol 3-phosphate → Dihydroxyacetone phosphate + FADH2 in the cytosol. glycerol 3 phosphate dehydrogenase FAD irreversible, encoded by g.23344.CDS.1034.
- CDP-1,2-dioctadecanoylglycerol + L-serine → CMP + H+ + phosphatidylserine (dioctadecanoyl, n-C18:0) in the cytosol. Phosphatidylserine syntase (n-C18:0) (EC 2.7.8.8), encoded by g.23344.CDS.3537. MetaNetX MNXR69817.
- H+ + phosphatidylserine (dioctadecanoyl, n-C18:0) → CO2 + phosphatidylethanolamine (dioctadecanoyl, n-C18:0) in the cytosol. Phosphatidylserine decarboxylase (n-C18:0) (EC 4.1.1.65), encoded by g.23344.CDS.3711. MetaNetX MNXR69806.
- 1,2-Diacyl-sn-glycerol (didodecanoyl, n-C12:0) + ATP → ADP + H+ + 1,2-didodecanoyl-sn-glycerol 3-phosphate in the cytosol. diacylglycerol kinase (n-C12:0) (EC 2.7.1.107), encoded by g.23344.CDS.3541. MetaNetX MNXR94179.
- 1,2-Diacyl-sn-glycerol (ditetradecanoyl, n-C14:0) + ATP → ADP + H+ + 1,2-ditetradecanoyl-sn-glycerol 3-phosphate in the cytosol. diacylglycerol kinase (n-C14:0) (EC 2.7.1.107), encoded by g.23344.CDS.3541. MetaNetX MNXR94180.
- 1,2-Diacyl-sn-glycerol (ditetradec-7-enoyl, n-C14:1) + ATP → ADP + H+ + 1,2-ditetradec-7-enoyl-sn-glycerol 3-phosphate in the cytosol. diacylglycerol kinase (n-C14:1) (EC 2.7.1.107), encoded by g.23344.CDS.3541. MetaNetX MNXR94181.
- 1,2-Diacyl-sn-glycerol (dihexadecanoyl, n-C16:0) + ATP → ADP + H+ + 1,2-dihexadecanoyl-sn-glycerol 3-phosphate in the cytosol. diacylglycerol kinase (n-C16:0) (EC 2.7.1.107), encoded by g.23344.CDS.3541. MetaNetX MNXR82117.
- 1,2-Diacyl-sn-glycerol (dihexadec-9-enoyl, n-C16:1) + ATP → ADP + H+ + 1,2-dihexadec-9-enoyl-sn-glycerol 3-phosphate in the cytosol. diacylglycerol kinase (n-C16:1) (EC 2.7.1.107), encoded by g.23344.CDS.3541. MetaNetX MNXR94182.
- 1,2-Diacyl-sn-glycerol (dioctadecanoyl, n-C18:0) + ATP → ADP + H+ + 1,2-dioctadecanoyl-sn-glycerol 3-phosphate in the cytosol. diacylglycerol kinase (n-C18:0) (EC 2.7.1.107), encoded by g.23344.CDS.3541. MetaNetX MNXR94183.
- 1,2-Diacyl-sn-glycerol (dioctadec-11-enoyl, n-C18:1) + ATP → ADP + H+ + 1,2-dioctadec-11-enoyl-sn-glycerol 3-phosphate in the cytosol. diacylglycerol kinase (n-C18:1) (EC 2.7.1.107), encoded by g.23344.CDS.3541. MetaNetX MNXR94184.
- sn-Glycero-3-phosphocholine + H2O → Choline + Glycerol 3-phosphate + H+ in the cytosol. Glycerophosphodiester Phosphodiesterase (Glycerophosphocholine) (EC 3.1.4.2, 3.1.4.46), encoded by g.23344.CDS.4360 or g.23344.CDS.3882. Rhea 16064; KEGG R01030; MetaNetX MNXR100410.
- 1,2-Dianteisopentadecanoyl-sn-glycerol + ATP → ADP + H+ + 1,2-dianteisopentadecanoyl-sn-glycerol 3-phosphate (12-methyl-tetradecanoyl, anteiso-C15) in the cytosol. anteisopentadecanoyl-Diacylglycerol kinase (EC 2.7.1.107), encoded by g.23344.CDS.3541. MetaNetX MNXR28714.
- 1,2-Diisohexadecanoyl-sn-glycerol + ATP → ADP + H+ + 1,2-diisohexadecanoyl-sn-glycerol 3-phosphate (14-methyl-pentadecanoyl, iso-C16) in the cytosol. isohexadecanoyl-Diacylglycerol kinase (EC 2.7.1.107), encoded by g.23344.CDS.3541. MetaNetX MNXR28715.
- 1,2-Diisopentadecanoyl-sn-glycerol + ATP → ADP + H+ + 1,2-diisopentadecanoyl-sn-glycerol 3-phosphate (13-methyl-tetradecanoyl, iso-C15) in the cytosol. isopentadecanoyl-Diacylglycerol kinase (EC 2.7.1.107), encoded by g.23344.CDS.3541. MetaNetX MNXR28713.
- 1,2-Diisotetradecanoyl-sn-glycerol + ATP → ADP + H+ + 1,2-diisotetradecanoyl-sn-glycerol 3-phosphate (12-methyl-tridecanoyl, iso-C14) in the cytosol. isotetradecanoyl-Diacylglycerol kinase (EC 2.7.1.107), encoded by g.23344.CDS.3541. MetaNetX MNXR28712.
- 1-Acyl-sn-glycero-3-phosphoethanolamine (n-C12:0) + H2O → laurate + sn-Glycero-3-phosphoethanolamine + H+ in the cytosol. Lysophospholipase L1 (2-acylglycerophosphoethanolamine, n-C12:0) (EC 3.1.1.5), encoded by g.23344.CDS.1327. MetaNetX MNXR94194.
- sn-Glycero-3-phosphoethanolamine + H2O → Ethanolamine + Glycerol 3-phosphate + H+ in the cytosol. Glycerophosphodiester phosphodiesterase (Glycerophosphoethanolamine) (EC 3.1.4.46), encoded by g.23344.CDS.4360 or g.23344.CDS.3882. MetaNetX MNXR2803.
- 1-Acyl-sn-glycero-3-phosphoethanolamine (n-C14:0) + H2O → sn-Glycero-3-phosphoethanolamine + H+ + tetradecanoate (n-C14:0) in the cytosol. Lysophospholipase L1 (2-acylglycerophosphoethanolamine, n-C14:0) (EC 3.1.1.5), encoded by g.23344.CDS.1327. MetaNetX MNXR3277.
- 1-Acyl-sn-glycero-3-phosphoethanolamine (n-C14:1) + H2O → sn-Glycero-3-phosphoethanolamine + H+ + tetradecenoate (n-C14:1) in the cytosol. Lysophospholipase L1 (2-acylglycerophosphoethanolamine, n-C14:1) (EC 3.1.1.5), encoded by g.23344.CDS.1327. MetaNetX MNXR94195.
- 1-Acyl-sn-glycero-3-phosphoethanolamine (n-C16:0) + H2O → sn-Glycero-3-phosphoethanolamine + H+ + Hexadecanoate (n-C16:0) in the cytosol. Lysophospholipase L1 (2-acylglycerophosphoethanolamine, n-C16:0) (EC 3.1.1.5), encoded by g.23344.CDS.1327. MetaNetX MNXR3279.
- 1-Acyl-sn-glycero-3-phosphoethanolamine (n-C16:1) + H2O → sn-Glycero-3-phosphoethanolamine + H+ + Hexadecenoate (n-C16:1) in the cytosol. Lysophospholipase L1 (2-acylglycerophosphoethanolamine, n-C16:1) (EC 3.1.1.5), encoded by g.23344.CDS.1327. MetaNetX MNXR94196.
- 1-Acyl-sn-glycero-3-phosphoethanolamine (n-C18:0) + H2O → sn-Glycero-3-phosphoethanolamine + H+ + octadecanoate (n-C18:0) in the cytosol. Lysophospholipase L1 (2-acylglycerophosphoethanolamine, n-C18:0) (EC 3.1.1.5), encoded by g.23344.CDS.1327. MetaNetX MNXR80382.
- 1-Acyl-sn-glycero-3-phosphoethanolamine (n-C18:1) + H2O → sn-Glycero-3-phosphoethanolamine + H+ + octadecenoate (n-C18:1) in the cytosol. Lysophospholipase L1 (2-acylglycerophosphoethanolamine, n-C18:1) (EC 3.1.1.5), encoded by g.23344.CDS.1327. MetaNetX MNXR80383.
- 1-Acyl-sn-glycero-3-phosphoglycerol (n-C12:0) + H2O → laurate + Glycerophosphoglycerol + H+ in the cytosol. Lysophospholipase L1 (2-acylglycerophosphoglycerol, n-C12:0) (EC 3.1.1.5), encoded by g.23344.CDS.1327. MetaNetX MNXR94197.
- Glycerophosphoglycerol + H2O → Glycerol 3-phosphate + Glycerol + H+ in the cytosol. Glycerophosphodiester phosphodiesterase (Glycerophosphoglycerol) (EC 3.1.4.46), encoded by g.23344.CDS.3882 or g.23344.CDS.4360. MetaNetX MNXR69183.
- 1-Acyl-sn-glycero-3-phosphoglycerol (n-C14:0) + H2O → Glycerophosphoglycerol + H+ + tetradecanoate (n-C14:0) in the cytosol. Lysophospholipase L1 (2-acylglycerophosphoglycerol, n-C14:0) (EC 3.1.1.5), encoded by g.23344.CDS.1327. MetaNetX MNXR94198.
- 1-Acyl-sn-glycero-3-phosphoglycerol (n-C14:1) + H2O → Glycerophosphoglycerol + H+ + tetradecenoate (n-C14:1) in the cytosol. Lysophospholipase L1 (2-acylglycerophosphoglycerol, n-C14:1) (EC 3.1.1.5), encoded by g.23344.CDS.1327. MetaNetX MNXR94199.
- 1-Acyl-sn-glycero-3-phosphoglycerol (n-C16:0) + H2O → Glycerophosphoglycerol + H+ + Hexadecanoate (n-C16:0) in the cytosol. Lysophospholipase L1 (2-acylglycerophosphoglycerol, n-C16:0) (EC 3.1.1.5), encoded by g.23344.CDS.1327. MetaNetX MNXR94200.
- 1-Acyl-sn-glycero-3-phosphoglycerol (n-C16:1) + H2O → Glycerophosphoglycerol + H+ + Hexadecenoate (n-C16:1) in the cytosol. Lysophospholipase L1 (2-acylglycerophosphoglycerol, n-C16:1) (EC 3.1.1.5), encoded by g.23344.CDS.1327. MetaNetX MNXR94201.
- 1-Acyl-sn-glycero-3-phosphoglycerol (n-C18:0) + H2O → Glycerophosphoglycerol + H+ + octadecanoate (n-C18:0) in the cytosol. Lysophospholipase L1 (2-acylglycerophosphoglycerol, n-C18:0) (EC 3.1.1.5), encoded by g.23344.CDS.1327. MetaNetX MNXR94202.
- 1-Acyl-sn-glycero-3-phosphoglycerol (n-C18:1) + H2O → Glycerophosphoglycerol + H+ + octadecenoate (n-C18:1) in the cytosol. Lysophospholipase L1 (2-acylglycerophosphoglycerol, n-C18:1) (EC 3.1.1.5), encoded by g.23344.CDS.1327. MetaNetX MNXR69346.
- 2-dodecanoyl-sn-glycerol 3-phosphate + H2O → laurate + Glycerol 3-phosphate + 2 H+ in the cytosol. Lysophospholipase L2 (2-acylglycerophosphotidate, n-C12:0) (EC 3.1.1.5), encoded by g.23344.CDS.1327. MetaNetX MNXR69347.
- 2-tetradecanoyl-sn-glycerol 3-phosphate + H2O → Glycerol 3-phosphate + 2 H+ + tetradecanoate (n-C14:0) in the cytosol. Lysophospholipase L2 (2-acylglycerophosphotidate, n-C14:0) (EC 3.1.1.5), encoded by g.23344.CDS.1327. MetaNetX MNXR69348.
- 2-tetradec-7-enoyl-sn-glycerol 3-phosphate + H2O → Glycerol 3-phosphate + 2 H+ + tetradecenoate (n-C14:1) in the cytosol. Lysophospholipase L2 (2-acylglycerophosphotidate, n-C14:1) (EC 3.1.1.5), encoded by g.23344.CDS.1327. MetaNetX MNXR69349.
- 2-hexadecanoyl-sn-glycerol 3-phosphate + H2O → Glycerol 3-phosphate + 2 H+ + Hexadecanoate (n-C16:0) in the cytosol. Lysophospholipase L2 (2-acylglycerophosphotidate, n-C16:0) (EC 3.1.1.5), encoded by g.23344.CDS.1327. MetaNetX MNXR83224.
- 2-hexadec-9-enoyl-sn-glycerol 3-phosphate + H2O → Glycerol 3-phosphate + 2 H+ + Hexadecenoate (n-C16:1) in the cytosol. Lysophospholipase L2 (2-acylglycerophosphotidate, n-C16:1) (EC 3.1.1.5), encoded by g.23344.CDS.1327. MetaNetX MNXR80385.
- 2-octadecanoyl-sn-glycerol 3-phosphate + H2O → Glycerol 3-phosphate + 2 H+ + octadecanoate (n-C18:0) in the cytosol. Lysophospholipase L2 (2-acylglycerophosphotidate, n-C18:0) (EC 3.1.1.5), encoded by g.23344.CDS.1327. MetaNetX MNXR83225.
- 2-octadec-11-enoyl-sn-glycerol 3-phosphate + H2O → Glycerol 3-phosphate + 2 H+ + octadecenoate (n-C18:1) in the cytosol. Lysophospholipase L2 (2-acylglycerophosphotidate, n-C18:1) (EC 3.1.1.5), encoded by g.23344.CDS.1327. MetaNetX MNXR69352.
- 2-Acyl-sn-glycero-3-phosphoethanolamine (n-C12:0) + H2O → laurate + sn-Glycero-3-phosphoethanolamine + H+ in the cytosol. Lysophospholipase L2 (2-acylglycerophosphoethanolamine, n-C12:0) (EC 3.1.1.5), encoded by g.23344.CDS.1327. MetaNetX MNXR94217.
- 2-Acyl-sn-glycero-3-phosphoethanolamine (n-C14:0) + H2O → sn-Glycero-3-phosphoethanolamine + H+ + tetradecanoate (n-C14:0) in the cytosol. Lysophospholipase L2 (2-acylglycerophosphoethanolamine, n-C14:0) (EC 3.1.1.5), encoded by g.23344.CDS.1327. MetaNetX MNXR3312.
- 2-Acyl-sn-glycero-3-phosphoethanolamine (n-C14:1) + H2O → sn-Glycero-3-phosphoethanolamine + H+ + tetradecenoate (n-C14:1) in the cytosol. Lysophospholipase L2 (2-acylglycerophosphoethanolamine, n-C14:1) (EC 3.1.1.5), encoded by g.23344.CDS.1327. MetaNetX MNXR94218.
- 2-Acyl-sn-glycero-3-phosphoethanolamine (n-C16:0) + H2O → sn-Glycero-3-phosphoethanolamine + H+ + Hexadecanoate (n-C16:0) in the cytosol. Lysophospholipase L2 (2-acylglycerophosphoethanolamine, n-C16:0) (EC 3.1.1.5), encoded by g.23344.CDS.1327. MetaNetX MNXR69370.
- 2-Acyl-sn-glycero-3-phosphoethanolamine (n-C16:1) + H2O → sn-Glycero-3-phosphoethanolamine + H+ + Hexadecenoate (n-C16:1) in the cytosol. Lysophospholipase L2 (2-acylglycerophosphoethanolamine, n-C16:1) (EC 3.1.1.5), encoded by g.23344.CDS.1327. MetaNetX MNXR94219.
- 2-Acyl-sn-glycero-3-phosphoethanolamine (n-C18:0) + H2O → sn-Glycero-3-phosphoethanolamine + H+ + octadecanoate (n-C18:0) in the cytosol. Lysophospholipase L2 (2-acylglycerophosphoethanolamine, n-C18:0) (EC 3.1.1.5), encoded by g.23344.CDS.1327. MetaNetX MNXR69371.
- 2-Acyl-sn-glycero-3-phosphoethanolamine (n-C18:1) + H2O → sn-Glycero-3-phosphoethanolamine + H+ + octadecenoate (n-C18:1) in the cytosol. Lysophospholipase L2 (2-acylglycerophosphoethanolamine, n-C18:1) (EC 3.1.1.5), encoded by g.23344.CDS.1327. MetaNetX MNXR94220.
- 2-Acyl-sn-glycero-3-phosphoglycerol (n-C12:0) + H2O → laurate + Glycerophosphoglycerol + H+ in the cytosol. Lysophospholipase L2 (2-acylglycerophosphoglycerol, n-C12:0) (EC 3.1.1.5), encoded by g.23344.CDS.1327. MetaNetX MNXR94221.
- 2-Acyl-sn-glycero-3-phosphoglycerol (n-C14:0) + H2O → Glycerophosphoglycerol + H+ + tetradecanoate (n-C14:0) in the cytosol. Lysophospholipase L2 (2-acylglycerophosphoglycerol, n-C14:0) (EC 3.1.1.5), encoded by g.23344.CDS.1327. MetaNetX MNXR94222.
- 2-Acyl-sn-glycero-3-phosphoglycerol (n-C14:1) + H2O → Glycerophosphoglycerol + H+ + tetradecenoate (n-C14:1) in the cytosol. Lysophospholipase L2 (2-acylglycerophosphoglycerol, n-C14:1) (EC 3.1.1.5), encoded by g.23344.CDS.1327. MetaNetX MNXR94223.
- 2-Acyl-sn-glycero-3-phosphoglycerol (n-C16:0) + H2O → Glycerophosphoglycerol + H+ + Hexadecanoate (n-C16:0) in the cytosol. Lysophospholipase L2 (2-acylglycerophosphoglycerol, n-C16:0) (EC 3.1.1.5), encoded by g.23344.CDS.1327. MetaNetX MNXR94224.
- 2-Acyl-sn-glycero-3-phosphoglycerol (n-C16:1) + H2O → Glycerophosphoglycerol + H+ + Hexadecenoate (n-C16:1) in the cytosol. Lysophospholipase L2 (2-acylglycerophosphoglycerol, n-C16:1) (EC 3.1.1.5), encoded by g.23344.CDS.1327. MetaNetX MNXR94225.
- 2-Acyl-sn-glycero-3-phosphoglycerol (n-C18:0) + H2O → Glycerophosphoglycerol + H+ + octadecanoate (n-C18:0) in the cytosol. Lysophospholipase L2 (2-acylglycerophosphoglycerol, n-C18:0) (EC 3.1.1.5), encoded by g.23344.CDS.1327. MetaNetX MNXR94226.
- 2-Acyl-sn-glycero-3-phosphoglycerol (n-C18:1) + H2O → Glycerophosphoglycerol + H+ + octadecenoate (n-C18:1) in the cytosol. Lysophospholipase L2 (2-acylglycerophosphoglycerol, n-C18:1) (EC 3.1.1.5), encoded by g.23344.CDS.1327. MetaNetX MNXR94227.
- CTP + O-phosphonatoethanaminium(1-) + H+ → CDP-ethanolamine(1-) + Diphosphate in the cytosol. Phosphoethanolamine Cytidyltransferase (EC 2.7.7.14), encoded by g.23344.CDS.3468. Rhea 24595; KEGG R02038; MetaNetX MNXR102498.

Subsystem: Glycerophospholipid metabolism